Citrate cycle (TCA cycle) - Rhizorhabdus dicambivorans
KEGG pathway rdi00020
Organism: Rhizorhabdus dicambivorans (Prokaryotes > Bacteria > Alphaproteobacteria > Rhizorhabdus)
Genes are placed on KEGG's reference pathway by orthology. The organism may not use every step.
Class: Metabolism > Carbohydrate metabolism

The citrate cycle (TCA cycle, Krebs cycle) is an important aerobic pathway for the final steps of the oxidation of carbohydrates and fatty acids. The cycle starts with acetyl-CoA, the activated form of acetate, derived from glycolysis and pyruvate oxidation for carbohydrates and from beta oxidation of fatty acids. The two-carbon acetyl group in acetyl-CoA is transferred to the four-carbon compound of oxaloacetate to form the six-carbon compound of citrate. In a series of reactions two carbons in citrate are oxidized to CO2 and the reaction pathway supplies NADH for use in the oxidative phosphorylation and other metabolic processes. The pathway also supplies important precursor metabolites including 2-oxoglutarate. At the end of the cycle the remaining four-carbon part is transformed back to oxaloacetate. According to the genome sequence data, many organisms seem to lack genes for the full cycle, but contain genes for specific segments.

Citrate cycle (TCA cycle, Krebs cycle) (module M00009, complete in this genome)
1. Acetyl-CoA + Oxaloacetate <=> Citrate. Citrate + CoA <=> Acetyl-CoA + H2O + Oxaloacetate (R00351, EC 2.3.3.1). Catalysed by citrate synthase: gltA (CMV14_00460).
2. Citrate <=> Isocitrate. Citrate <=> cis-Aconitate + H2O (R01325, EC 4.2.1.3). Catalysed by aconitate hydratase: acnA (CMV14_01305); aconitate hydratase 2 / 2-methylisocitrate dehydratase: CMV14_01300. Then: Isocitrate <=> cis-Aconitate + H2O (R01900, EC 4.2.1.3). Catalysed by aconitate hydratase: acnA; aconitate hydratase 2 / 2-methylisocitrate dehydratase: CMV14_01300. Alternatively: Citrate <=> Isocitrate (R01324, EC 4.2.1.3). Catalysed by aconitate hydratase: acnA; aconitate hydratase 2 / 2-methylisocitrate dehydratase: CMV14_01300.
3. Isocitrate => 2-Oxoglutarate. Isocitrate + NADP+ <=> Oxalosuccinate + NADPH + H+ (R01899, EC 1.1.1.42). Catalysed by isocitrate dehydrogenase: CMV14_13475. Then: Oxalosuccinate <=> 2-Oxoglutarate + CO2 (R00268, EC 1.1.1.42). Catalysed by isocitrate dehydrogenase: CMV14_13475. Alternatively: Isocitrate + NADP+ <=> 2-Oxoglutarate + CO2 + NADPH + H+ (R00267, EC 1.1.1.42). Catalysed by isocitrate dehydrogenase: CMV14_13475.
4. 2-Oxoglutarate + Enzyme N6-(lipoyl)lysine => [Dihydrolipoyllysine-residue succinyltransferase] S-succinyldihydrolipoyllysine. 2-Oxoglutarate + Thiamin diphosphate <=> 3-Carboxy-1-hydroxypropyl-ThPP + CO2 (R00621, EC 1.2.4.2). Catalysed by 2-oxoglutarate dehydrogenase E1 component: sucA (CMV14_08440). Then: 3-Carboxy-1-hydroxypropyl-ThPP + Enzyme N6-(lipoyl)lysine <=> [Dihydrolipoyllysine-residue succinyltransferase] S-succinyldihydrolipoyllysine + Thiamin diphosphate (R03316, EC 1.2.4.2). Catalysed by 2-oxoglutarate dehydrogenase E1 component: sucA. Alternatively: 2-Oxoglutarate + Enzyme N6-(lipoyl)lysine <=> [Dihydrolipoyllysine-residue succinyltransferase] S-succinyldihydrolipoyllysine + CO2 (R01700, EC 1.2.4.2). Catalysed by 2-oxoglutarate dehydrogenase E1 component: sucA.
5. [Dihydrolipoyllysine-residue succinyltransferase] S-succinyldihydrolipoyllysine <=> Succinyl-CoA + Enzyme N6-(dihydrolipoyl)lysine. Succinyl-CoA + Enzyme N6-(dihydrolipoyl)lysine <=> CoA + [Dihydrolipoyllysine-residue succinyltransferase] S-succinyldihydrolipoyllysine (R02570, EC 2.3.1.61). Catalysed by 2-oxoglutarate dehydrogenase E2 component (dihydrolipoamide succinyltransferase): CMV14_08445.
6. Enzyme N6-(dihydrolipoyl)lysine <=> Enzyme N6-(lipoyl)lysine. Enzyme N6-(dihydrolipoyl)lysine + NAD+ <=> Enzyme N6-(lipoyl)lysine + NADH + H+ (R07618, EC 1.8.1.4). Catalysed by dihydrolipoyl dehydrogenase: lpdA (CMV14_07915), lpdA (CMV14_08450).
- Alternative to steps 4-5: 2-Oxoglutarate <=> Succinyl-CoA. 2 Reduced ferredoxin + Succinyl-CoA + CO2 + 2 H+ <=> 2 Oxidized ferredoxin + 2-Oxoglutarate + CoA (R01197, EC 1.2.7.11, 1.2.7.3). Catalysed by 2-oxoglutarate/2-oxoacid ferredoxin oxidoreductase subunit alpha: CMV14_00340; 2-oxoglutarate/2-oxoacid ferredoxin oxidoreductase subunit beta: CMV14_00335.
7. Succinyl-CoA <=> Succinate. ATP + Succinate + CoA <=> ADP + Orthophosphate + Succinyl-CoA (R00405, EC 6.2.1.5). Catalysed by succinyl-CoA synthetase alpha subunit: CMV14_08435; succinyl-CoA synthetase beta subunit: CMV14_00575.
8. Succinate <=> Fumarate. Quinone + Succinate <=> Hydroquinone + Fumarate (R02164, EC 1.3.5.1). Catalysed by succinate dehydrogenase flavoprotein subunit: CMV14_08345; succinate dehydrogenase iron-sulfur subunit: CMV14_08400; succinate dehydrogenase cytochrome b subunit: sdhC (CMV14_08335); succinate dehydrogenase membrane anchor subunit: sdhD (CMV14_08340).
9. Fumarate <=> (S)-Malate. (S)-Malate <=> Fumarate + H2O (R01082, EC 4.2.1.2). Catalysed by fumarate hydratase, class I: CMV14_15205; fumarate hydratase, class II: fumC (CMV14_01390).
10. (S)-Malate <=> Oxaloacetate. (S)-Malate + NAD+ <=> Oxaloacetate + NADH + H+ (R00342, EC 1.1.1.37). Catalysed by malate dehydrogenase: mdh (CMV14_08430).

Pyruvate oxidation, pyruvate => acetyl-CoA (module M00307, complete in this genome)
1. Pyruvate + Thiamin diphosphate => 2-(alpha-Hydroxyethyl)thiamine diphosphate. Pyruvate + Thiamin diphosphate <=> 2-(alpha-Hydroxyethyl)thiamine diphosphate + CO2 (R00014, EC 1.2.4.1). Catalysed by pyruvate dehydrogenase E1 component subunit alpha: pdhA (CMV14_08925); pyruvate dehydrogenase E1 component subunit beta: CMV14_08920; pyruvate dehydrogenase E1 component: CMV14_09570.
2. 2-(alpha-Hydroxyethyl)thiamine diphosphate + Enzyme N6-(lipoyl)lysine <=> [Dihydrolipoyllysine-residue acetyltransferase] S-acetyldihydrolipoyllysine + Thiamin diphosphate (R03270, EC 1.2.4.1). Catalysed by pyruvate dehydrogenase E1 component subunit alpha: pdhA; pyruvate dehydrogenase E1 component subunit beta: CMV14_08920; pyruvate dehydrogenase E1 component: CMV14_09570.
3. [Dihydrolipoyllysine-residue acetyltransferase] S-acetyldihydrolipoyllysine <=> Acetyl-CoA + Enzyme N6-(dihydrolipoyl)lysine. Acetyl-CoA + Enzyme N6-(dihydrolipoyl)lysine <=> CoA + [Dihydrolipoyllysine-residue acetyltransferase] S-acetyldihydrolipoyllysine (R02569, EC 2.3.1.12). Catalysed by pyruvate dehydrogenase E2 component (dihydrolipoyllysine-residue acetyltransferase): CMV14_07905.
- Alternative to steps 1-3: Pyruvate => Acetyl-CoA. Pyruvate + CoA + NAD+ <=> Acetyl-CoA + CO2 + NADH + H+ (R00209, EC 1.2.1.104). Catalysed by pyruvate dehydrogenase E1 component subunit alpha: pdhA; pyruvate dehydrogenase E1 component subunit beta: CMV14_08920; pyruvate dehydrogenase E1 component: CMV14_09570; dihydrolipoyl dehydrogenase: lpdA; pyruvate dehydrogenase E2 component (dihydrolipoyllysine-residue acetyltransferase): CMV14_07905. Alternatively: 2 Reduced ferredoxin + Acetyl-CoA + CO2 + 2 H+ <=> 2 Oxidized ferredoxin + Pyruvate + CoA (R01196, EC 1.2.7.11). Catalysed by 2-oxoglutarate/2-oxoacid ferredoxin oxidoreductase subunit alpha: CMV14_00340; 2-oxoglutarate/2-oxoacid ferredoxin oxidoreductase subunit beta: CMV14_00335.
4. Enzyme N6-(dihydrolipoyl)lysine <=> Enzyme N6-(lipoyl)lysine. Reaction R07618 (lpdA), as in step 6 of module M00009.

Further reactions
- Oxaloacetate => Phosphoenolpyruvate. ATP + Oxaloacetate <=> ADP + Phosphoenolpyruvate + CO2 (R00341, EC 4.1.1.49). Catalysed by phosphoenolpyruvate carboxykinase (ATP): CMV14_13740.
- Pyruvate => Oxaloacetate. ATP + Pyruvate + HCO3- <=> ADP + Orthophosphate + Oxaloacetate (R00344, EC 6.4.1.1). Catalysed by pyruvate carboxylase: CMV14_11160.

Compounds on the reference map, across all species
Pyruvate; Acetyl-CoA; 2-Oxoglutarate; Oxaloacetate; Succinate; Thiamin diphosphate; Phosphoenolpyruvate; Succinyl-CoA; Fumarate; (S)-Malate; Citrate; Isocitrate; cis-Aconitate; 2-(alpha-Hydroxyethyl)thiamine diphosphate; Oxalosuccinate; 3-Carboxy-1-hydroxypropyl-ThPP; Enzyme N6-(lipoyl)lysine; Enzyme N6-(dihydrolipoyl)lysine; [Dihydrolipoyllysine-residue succinyltransferase] S-succinyldihydrolipoyllysine; [Dihydrolipoyllysine-residue acetyltransferase] S-acetyldihydrolipoyllysine

Modules complete in this genome
- Citrate cycle, first carbon oxidation, oxaloacetate => 2-oxoglutarate (M00010)
- Citrate cycle, second carbon oxidation, 2-oxoglutarate => oxaloacetate (M00011)
- Gluconeogenesis, oxaloacetate => fructose-6P (M00003)
- Citrate cycle (TCA cycle, Krebs cycle) (M00009)
- Pyruvate oxidation, pyruvate => acetyl-CoA (M00307)

Related pathways
- Glycolysis / Gluconeogenesis; Ascorbate and aldarate metabolism; Fatty acid biosynthesis; Fatty acid degradation; Oxidative phosphorylation; Arginine biosynthesis; Alanine, aspartate and glutamate metabolism; Valine, leucine and isoleucine degradation; Tyrosine metabolism; D-Amino acid metabolism; Glyoxylate and dicarboxylate metabolism
